D-ribose degradation in Clostridium gasigenes

Class: Carbohydrate metabolism. Proteins placed by automatic annotation (unreviewed entries).

Sub-pathway: D-ribose 5-phosphate from beta-D-ribopyranose
Step 1 of 2: D-ribose pyranase (EC 5.4.99.62). Genes: rbsD (SAMN04488529_10929, A0A1H0U424)
  beta-D-ribopyranose = beta-D-ribofuranose [RHEA:25432]
Step 2 of 2: ribokinase (EC 2.7.1.15). Genes: rbsK (SAMN04488529_10928, A0A1H0U359)
  D-ribose + ATP = D-ribose 5-phosphate + ADP + H(+) [RHEA:13697]
